One subsystem of EMBL GEMs Roseovarius halotolerans CECT 8110, a genome-scale metabolic model of Roseovarius halotolerans CECT 8110: 3 reactions and 7 genes.
The model file names no subsystems; reactions are grouped by the subsystem or pathway that their identifiers have in BiGG, VMH, KEGG or MetaCyc, so a group may be only a fragment of its pathway.

reaction | equation | compartment | EC | gene rule | PMID
Alanine racemase | L-Alanine <-> D-Alanine | cytosol | 5.1.1.1 | WP_085816535.1 | -
Aspartate transaminase | 2-Oxoglutarate + L-Aspartate <-> L-Glutamate + Oxaloacetate | cytosol | 2.6.1.1 | WP_085816418.1 or WP_085816597.1 or WP_085817510.1 or WP_085817883.1 or WP_085818048.1 | -
E L-alanine-alpha-keto acid aminotransferase | L-Alanine + Oxaloacetate <-> L-Aspartate + Pyruvate | cytosol | 2.6.1.12 | WP_085816196.1 | -

Subsystem: Alanine and Aspartate Metabolism